Bacterial invasion of epithelial cells - Poecilia mexicana (shortfin molly)
KEGG pathway pmei05100
Organism: Poecilia mexicana (shortfin molly) (Eukaryotes > Animals > Fishes > other Teleostei)
Projected from a reference pathway through KEGG orthologs, so not all of it need apply to this organism.
Class: Human Diseases > Infectious disease: bacterial

Interactions and regulation (reference wiring, genes placed by orthology):
Key: -> activation, -| inhibition, => induced expression, =| repressed expression, --- binding, -+- dissociation, ..> indirect effect, -/- lost interaction, ... state change.
106906182 [CDH1] group (106906182 [CDH1], 106908272 [CDH1], 106908435 [CDH1], 106909547 [CDH1], 106909548 [CDH1], 106912408 [CDH1]) -> ctnnb1/106921026 [CTNNB1]
ctnnb1/106921026 [CTNNB1] is linked to ctnna1 and arhgap10 (relation type not given)
arhgap10 -> actb1 group (actb1, actb2, 106909028 [ACTB_G1], 106911418 [ACTB_G1])
cbl/106915552 [CBL] ubiquitinates met
met phosphorylates gab1/106905418 [GAB1]
gab1/106905418 [GAB1] -> pik3r2 group (pik3r2, pik3r3b, pik3r1, pik3cd, pik3ca, pik3cb, 106907915 [PIK3R1_2_3], 106919021 [PIK3R1_2_3], 106928883 [PIK3R1_2_3], 106906548 [PIK3CA_B_D], 106920607 [PIK3CA_B_D]); crk/crkl/106911536 [CRK]
pik3r2 group -> cdc42 group (cdc42, 106905228 [CDC42], 106919891 [CDC42], 106922247 [CDC42], 106927935 [CDC42])
cdc42 group -> wasla/wasl/106929780 [WASL]
wasla/wasl/106929780 [WASL] -> actr2b group (actr2b, actr3b, arpc5b, arpc4l, arpc4, arpc3, arpc1a, arpc1b, arpc2, 106917606 [ACTR2], 106910959 [ACTR3], 106914882 [ACTR3], 106907904 [ARPC5], 106910999 [ARPC1A_B])
actr2b group -> actb1 group
crk/crkl/106911536 [CRK] -> dock1
dock1 -> rac1b group (rac1b, 106925835 [RAC1], 106925836 [RAC1], 106925837 [RAC1], 106925839 [RAC1])
rac1b group -> wasf1/wasf2
wasf1/wasf2 -> actr2b group
src -> cttn/hcls1; ptk2
cttn/hcls1 -> dnm1b group (dnm1b, dnm3b, dnm3a, dnm1a, dnm2a, 106922044 [DNM2])
ptk2 -> bcar1
bcar1 phosphorylates pxna/106929225 [PXN]
pxna/106929225 [PXN] -> actb1 group
fn1a -> itga5/itgb1a/106925041 [ITGA5]
itga5/itgb1a/106925041 [ITGA5] -> ilk/106905085 [ILK]
ilk/106905085 [ILK] phosphorylates pxna/106929225 [PXN]
106927077 [ARHGEF26] -> rhogb/106928379 [RHOG]/106928391 [RHOG]
rhogb/106928379 [RHOG]/106928391 [RHOG] -> elmo1/elmo2/elmo3
elmo1/elmo2/elmo3 -> dock1
rhoab group (rhoab, 106905410 [RHOA], 106918068 [RHOA], 106925151 [RHOA], 106926573 [RHOA], 106931696 [RHOA], 106931768 [RHOA]) -> actb1 group
vclb/106907749 [VCL]/106915155 [VCL] -> actb1 group

Genes:
106906548: phosphatidylinositol 4,5-bisphosphate 3-kinase catalytic subunit alpha isoform-like [K00922; EC 2.7.1.153]
pik3cd (106917126): phosphatidylinositol 4,5-bisphosphate 3-kinase catalytic subunit delta isoform isoform X1 [K00922; EC 2.7.1.153]
106920607: phosphatidylinositol 4,5-bisphosphate 3-kinase catalytic subunit alpha isoform [K00922; EC 2.7.1.153]
pik3ca (106928990): phosphatidylinositol 4,5-bisphosphate 3-kinase catalytic subunit alpha isoform-like [K00922; EC 2.7.1.153]
pik3cb (106930552): phosphatidylinositol 4,5-bisphosphate 3-kinase catalytic subunit beta isoform [K00922; EC 2.7.1.153]
dnm1b (106911327): dynamin-1-like [K01528; EC 3.6.5.5]
dnm3b (106919037): dynamin-3-like [K01528; EC 3.6.5.5]
dnm3a (106920983): dynamin-3 isoform X1 [K01528; EC 3.6.5.5]
dnm1a (106926184): dynamin-1 isoform X1 [K01528; EC 3.6.5.5]
ctnnb1 (106919066): catenin beta-1 [K02105]
106921026: catenin beta 1 [K02105]
106907915: phosphoinositide-3-kinase regulatory subunit alpha/beta/delta [K02649]
pik3r2 (106908122): phosphoinositide-3-kinase regulatory subunit alpha/beta/delta [K02649]
pik3r3b (106910271): phosphoinositide-3-kinase regulatory subunit alpha/beta/delta [K02649]
pik3r1 (106917051): phosphoinositide-3-kinase regulatory subunit alpha/beta/delta [K02649]
106919021: phosphoinositide-3-kinase regulatory subunit alpha/beta/delta [K02649]
106928883: phosphoinositide-3-kinase regulatory subunit alpha/beta/delta [K02649]
106925835: Ras-related C3 botulinum toxin substrate 1 [K04392]
106925836: Ras-related C3 botulinum toxin substrate 1 [K04392]
106925837: Ras-related C3 botulinum toxin substrate 1 [K04392]
106925839: Ras-related C3 botulinum toxin substrate 1 [K04392]
rac1b (106928254): Ras-related C3 botulinum toxin substrate 1 [K04392]
106905228: cell division control protein 42 homolog [K04393]
106919891: cell division control protein 42 homolog [K04393]
106922247: cell division control protein 42 homolog isoform X1 [K04393]
106927935: cell division control protein 42 homolog isoform X1 [K04393]
cdc42 (106933042): cell division control protein 42 homolog [K04393]
106911536: C-crk adapter molecule crk [K04438]
crk (106914368): adapter molecule crk [K04438]
crkl (106918296): crk-like protein [K04438]
rhoab (106903887): Ras homolog gene family, member A [K04513]
106905410: Ras homolog gene family, member A [K04513]
106918068: Ras homolog gene family, member A [K04513]
106925151: Ras homolog gene family, member A [K04513]
106926573: Ras homolog gene family, member A [K04513]
106931696: Ras homolog gene family, member A [K04513]
106931768: Ras homolog gene family, member A [K04513]
clta (106905474): clathrin light chain A-like isoform X1 [K04644]
cltb (106911300): clathrin light chain B isoform X1 [K04645]
106915100: clathrin heavy chain 1-like isoform X1 [K04646]
cltca (106919490): clathrin heavy chain 1 isoform X1 [K04646]
106921732: clathrin heavy chain 1-like [K04646]
cltcl1 (106926606): clathrin heavy chain 1-like isoform X1 [K04646]
cbl (106904204): E3 ubiquitin-protein ligase CBL [K04707; EC 2.3.2.27]
106915552: E3 ubiquitin-protein ligase CBL-like [K04707; EC 2.3.2.27]
met (106930677): hepatocyte growth factor receptor isoform X1 [K05099; EC 2.7.10.1]
106906182: B-cadherin-like isoform X1 [K05689]
106908272: B-cadherin-like isoform X1 [K05689]
106908435: B-cadherin-like isoform X1 [K05689]
106909547: B-cadherin-like [K05689]
106909548: B-cadherin-like isoform X1 [K05689]
106912408: cadherin-1-like [K05689]
ctnna1 (106923775): catenin alpha [K05691]
actb1 (106908123): actin, cytoplasmic 2 [K05692]
106909028: actin, cytoplasmic 1-like [K05692]
106911418: actin, cytoplasmic-like [K05692]
actb2 (106927995): actin, cytoplasmic 1 [K05692]
106907749: vinculin-like [K05700]
106915155: vinculin-like isoform X1 [K05700]
vclb (106928330): vinculin [K05700]
src (106927666): proto-oncogene tyrosine-protein kinase Src-like isoform X1 [K05704; EC 2.7.10.2]
src (106929012): proto-oncogene tyrosine-protein kinase Src isoform X1 [K05704; EC 2.7.10.2]
fn1a (106917213): fibronectin 1 [K05717]
itgb1a (106925521): integrin beta-1 isoform X1 [K05719]
ptk2 (106933008): focal adhesion kinase 1 isoform X1 [K05725; EC 2.7.10.2]
bcar1 (106912250): breast cancer anti-estrogen resistance 1 [K05726]
wasf2 (106931855): WAS protein family, member 2 [K05748]
wasf1 (106933668): WAS protein family, member 1 [K05753]
106907904: actin-related protein 2/3 complex subunit 5-like [K05754]
arpc5b (106913885): actin-related protein 2/3 complex subunit 5 [K05754]
arpc4l (106923226): actin-related protein 2/3 complex subunit 4 [K05755]
arpc4 (106929784): actin-related protein 2/3 complex subunit 4-like [K05755]
arpc3 (106918308): actin-related protein 2/3 complex subunit 3 [K05756]
arpc1a (106905504): actin-related protein 2/3 complex subunit 1A [K05757]
arpc1b (106905506): actin-related protein 2/3 complex subunit 1B-like [K05757]
106910999: actin-related protein 2/3 complex subunit 1A-like [K05757]
arpc2 (106924950): actin-related protein 2/3 complex subunit 2 [K05758]
pxna (106927810): paxillin [K05760]
106929225: paxillin [K05760]
cttn (106907317): cortactin [K06106]
hcls1 (106924663): cortactin [K06106]
106905085: integrin-linked protein kinase [K06272; EC 2.7.11.1]
ilk (106914113): integrin-linked protein kinase isoform X1 [K06272; EC 2.7.11.1]
cav1 (106930676): caveolin-1 [K06278]
shc1 (106916259): SHC-transforming protein 1 isoform X1 [K06279]
itga5 (106904966): integrin alpha-5 [K06484]
106925041: integrin alpha-5-like [K06484]
rhogb (106922302): rho-related GTP-binding protein RhoG-like [K07863]
106928379: rho-related GTP-binding protein RhoG-like [K07863]
106928391: rho-related GTP-binding protein RhoG-like [K07863]
106905418: GRB2-associated-binding protein 1 [K09593]
gab1 (106925277): GRB2-associated-binding protein 1 [K09593]
elmo1 (106933927): engulfment and cell motility protein 1 isoform X1 [K12366]
cav2 (106910273): caveolin-2-like isoform X1 [K12958]
106918478: caveolin-2-like [K12958]
cav4b (106919601): caveolin-2-like [K12958]
cav4a (106923748): caveolin-2-like [K12958]
cav3 (106918476): caveolin-3 [K12959]
dock1 (106915165): dedicator of cytokinesis protein 1 [K13708]
mad2l2 (106934169): mitotic spindle assembly checkpoint protein MAD2B [K13728]
arhgap10 (106925470): Rho GTPase-activating protein 10 [K13736]
cd2ap (106905663): CD2-associated protein [K13738]
106927077: rho guanine nucleotide exchange factor 26-like [K13744]
septin9b (106904178): neuronal-specific septin-3-like isoform X1 [K16938]
106917916: uncharacterized protein LOC106917916 isoform X1 [K16938]
106933477: neuronal-specific septin-3-like isoform X1 [K16938]
septin6 (106915298): septin 6/8/11 [K16939]
septin8a (106925107): septin 6/8/11 [K16939]
septin8 (106925636): septin 6/8/11 [K16939]
actr2b (106913536): actin-related protein 2 isoform X1 [K17260]
106917606: actin-related protein 2-like isoform X1 [K17260]
shc2 (106918340): SHC-transforming protein 2 isoform X1 [K17447]
shc3 (106903214): SHC-transforming protein 3 [K17448]
106912419: SHC-transforming protein 3 [K17448]
shc4 (106904493): SHC-transforming protein 4 [K17449]
106910959: actin-related protein 3 [K18584]
106914882: actin-related protein 3 [K18584]
actr3b (106934166): actin-related protein 3B isoform X1 [K18584]
elmo2 (106906831): engulfment and cell motility protein 2 isoform X1 [K18985]
elmo3 (106933444): engulfment and cell motility protein 3 [K19241]
106922044: dynamin-2-like isoform X1 [K23484; EC 3.6.5.5]
dnm2a (106932481): dynamin-2 isoform X1 [K23484; EC 3.6.5.5]
wasla (106908381): LOW QUALITY PROTEIN: neural Wiskott-Aldrich syndrome protein-like [K23612]
wasl (106919367): neural Wiskott-Aldrich syndrome protein isoform X1 [K23612]
106929780: wiskott-Aldrich syndrome protein-like [K23612]
